One subsystem of AGORA2 Clostridium scindens ATCC 35704, a genome-scale metabolic model of Clostridium scindens ATCC 35704, version 2.01: 3 reactions and 2 genes.

reaction | equation | compartment | EC | gene rule | PMID
Adenine Phosphoribosyltransferase | Adenine + 5-Phospho-alpha-D-ribose 1-diphosphate -> AMP + Diphosphate | cytosol | 2.4.2.7, 2.4.2.8 | 411468.9.peg.310 | -
Guanine Phosphoribosyltransferase | Guanine + 5-Phospho-alpha-D-ribose 1-diphosphate -> GMP + Diphosphate | cytosol | 2.4.2.22, 2.4.2.7, 2.4.2.8 | 411468.9.peg.2247 | -
Hypoxanthine Phosphoribosyltransferase (Hypoxanthine) | Hypoxanthine + 5-Phospho-alpha-D-ribose 1-diphosphate -> IMP + Diphosphate | cytosol | 2.4.2.8 | 411468.9.peg.2247 | -

Subsystem: Nucleotide salvage pathway